Galactose metabolism in unclassified Ruminococcaceae (metagenomic species pangenome msp_0571)
Subsystem of Gut microbiome atlas model msp_0571, a genome-scale metabolic model of unclassified Ruminococcaceae (metagenomic species pangenome msp_0571). It holds 19 reactions.
The model file names no subsystems; reactions are grouped by the subsystem or pathway that their identifiers have in BiGG, VMH, KEGG or MetaCyc, so a group may be only a fragment of its pathway.

reaction | equation | compartment | EC | gene rule | PMID
UDPglucose 4-epimerase | UDP-glucose <-> UDP-galactose | cytosol | 5.1.3.2 | - | -
UDP-D-galactopyranose furanomutase | UDP-galactose <-> UDP-D-galacto-1,4-furanose | cytosol | 5.4.99.9 | - | -
UDPglucose:alpha-D-galactose-1-phosphate uridylyltransferase | UDP-glucose + D-Galactose 1-phosphate <-> UDP-galactose + Glucose-1-phosphate | cytosol | 2.7.7.12 | - | -
Galactosylglycerol galactohydrolase | H2O + Galactosylglycerol -> Glycerol + Galactose | cytosol | 3.2.1.22 | - | -
ATP:D-galactose 1-phosphotransferase | ATP + Galactose -> ADP + D-Galactose 1-phosphate | cytosol | 2.7.1.6 | - | -
1-alpha-D-Galactosyl-myo-inositol galactohydrolase | H2O + Galactinol -> Galactose + L-Inositol | cytosol | 3.2.1.22 | - | -
Epimelibiose galactohydrolase | H2O + Epimelibiose -> Galactose + D-Mannose | cytosol | 3.2.1.22 | - | -
Melibiitol galactohydrolase | H2O + Melibiitol -> Galactose + Sorbitol | cytosol | 3.2.1.22 | - | -
D-Galactonate hydro-lyase | D-Galactonate -> H2O + 2-Dehydro-3-deoxy-D-galactonate | cytosol | 4.2.1.6 | - | -
ATP:D-tagatose-6-phosphate 1-phosphotransferase | ATP + D-Tagatose 6-phosphate -> ADP + D-Tagatose 1,6-biphosphate | cytosol | 2.7.1.11, 2.7.1.144, 2.7.1.145, 2.7.1.56 | - | -
D-Tagatose 1,6-bisphosphate triosephosphate lyase | D-Tagatose 1,6-biphosphate <-> Glycerone-phosphate + Glyceraldehyde3-phosphate | cytosol | 4.1.2.40 | - | -
ITP:D-Tagatose 6-phosphate 1-phosphotransferase | ITP + D-Tagatose 6-phosphate <-> IDP + D-Tagatose 1,6-biphosphate | cytosol | 2.7.1.11 | - | -
CTP:D-Tagatose 6-phosphate 1-phosphotransferase | CTP + D-Tagatose 6-phosphate -> CDP + D-Tagatose 1,6-biphosphate | cytosol | 2.7.1.11 | - | -
UTP:D-Tagatose 6-phosphate 1-phosphotransferase | UTP + D-Tagatose 6-phosphate -> UDP + D-Tagatose 1,6-biphosphate | cytosol | 2.7.1.11 | - | -
a-galactosidase (stachyose) | H2O + Stachyose -> Galactose + Melitose | cytosol | 3.2.1.22 | - | -
Raffinose galactohydrolase | H2O + Melitose -> Sucrose + Galactose | cytosol | 3.2.1.22 | - | -
alpha-D-Glucoside glucohydrolase | H2O + Sucrose -> D-Glucose + D-Fructose | cytosol | 3.2.1.20, 3.2.1.26, 3.2.1.48 | - | -
rxn03838 | H2O + Manninotriose -> Galactose + Melibiose | cytosol | 3.2.1.22 | - | -
alpha-D-Glucoside glucohydrolase | H2O + Melibiose -> D-Glucose + Galactose | cytosol | 3.2.1.20, 3.2.1.22 | - | -